Isoleucine biosynthesis from threonine

Organism: Camelina sativa
Source: Plant Reactome R-CST-1119460; GO: L-isoleucine biosynthetic process (GO:1901705)

Inferred computationally, by protein orthology, from the curated rice pathway; names of forms and residue numbers follow that pathway's proteins.

Part of: Amino acid biosynthesis

Steps in order:

Step 1. threonine ammonia-lyase
Reaction: L-Thr => 2OBUTA + NH3
Location: cytosol
Enzyme or catalyst: Homologues of cysteine synthase (LOC_OS03G50510.1), threonine deaminase activity (EC 4.3.1.19)
Where:
  L-Thr = L-threonine zwitterion
  2OBUTA = 2-oxobutanoate
  Homologues of cysteine synthase (LOC_OS03G50510.1) = any of LOC104745183, LOC104758958, LOC104764702
Leads to: step 2

Step 2. acetolactate synthase
Reaction: 2OBUTA + PYR => 2-aceto-2-hydroxy-butyrate + CO2
Location: cytosol
Enzyme or catalyst: acetolactate synthase, acetolactate synthase activity (EC 2.2.1.6)
Where:
  PYR = pyruvate
  2-aceto-2-hydroxy-butyrate = (S)-2-acetyl-2-hydroxybutanoic acid
  acetolactate synthase = any of Homologues of ACT domain containing protein (LOC_OS11G14950.1), Homologues of ACT domain containing protein (LOC_OS02G39570.1), Homologues of Indole-3-pyruvic acid decarboxylase (LOC_OS07G49250.1), Homologues of CBS domain containing membrane protein (LOC_OS03G52690.1), Homologues of tartronate-semialdehyde synthase
  Homologues of ACT domain containing protein (LOC_OS11G14950.1) = any of LOC104735655, LOC104705918, LOC104769892, Csa15g041750
  Homologues of ACT domain containing protein (LOC_OS02G39570.1) = any of Csa15g041750, LOC104735655, LOC104705918, LOC104700286, LOC104786433, LOC104749691, LOC104769892
  Homologues of Indole-3-pyruvic acid decarboxylase (LOC_OS07G49250.1) = any of Csa10g009200, LOC104731233, Csa11g010090, Csa20g001760, Csa13g001550, Csa12g011790, Csa18g026250, Csa11g088060, Csa11g088050, Csa08g063000
  Homologues of CBS domain containing membrane protein (LOC_OS03G52690.1) = any of Csa08g001990, Csa13g013590, LOC104705352
  Homologues of tartronate-semialdehyde synthase = any of Csa10g009200, Csa20g001760, LOC104731233, Csa11g010090, Csa13g001550, Csa12g011790, Csa18g026250, Csa11g088060, Csa11g088050, Csa08g063000
Leads to: step 3

Step 3. ketol-acid reductoisomerase
Reaction: 2-aceto-2-hydroxy-butyrate + NADPH + H+ => 2,3-dihydroxy-3-methylvalerate + NADP+
Location: cytosol
Enzyme or catalyst: Homologues of ketol-acid reductoisomerase (LOC_OS05G49800.1), ketol-acid reductoisomerase activity (EC 1.1.1.86)
Where:
  2,3-dihydroxy-3-methylvalerate = (2R,3R)-2,3-dihydroxy-3-methylpentanoic acid
  Homologues of ketol-acid reductoisomerase (LOC_OS05G49800.1) = any of LOC104781772, LOC104712541, LOC104792144
Leads to: step 4

Step 4. dihydroxy-acid dehydratase
Reaction: 2,3-dihydroxy-3-methylvalerate => 2-keto-3-methyl-valerate + H2O
Location: cytosol
Enzyme or catalyst: Homologues of dihydroxy-acid dehydratase (LOC_OS08G44530.1), dihydroxy-acid dehydratase activity (EC 4.2.1.9)
Where:
  2-keto-3-methyl-valerate = (S)-3-methyl-2-oxovaleric acid
  Homologues of dihydroxy-acid dehydratase (LOC_OS08G44530.1) = any of Csa15g048780, Csa19g036100, LOC104789324
Leads to: step 5

Step 5. branched-chain amino acid aminotransferase
Reaction: 2-keto-3-methyl-valerate + L-Glu => L-Ile + 2OG
Location: cytosol
Enzyme or catalyst: Homologues of cytokinin-O-glucosyltransferase 2 (LOC_OS04G25800.1), branched-chain-amino-acid:2-oxoglutarate transaminase activity (EC 2.6.1.42)
Where:
  L-Glu = L-glutamate(1-)
  L-Ile = L-isoleucine zwitterion
  2OG = 2-oxoglutarate(2-)
  Homologues of cytokinin-O-glucosyltransferase 2 (LOC_OS04G25800.1) = any of LOC104780791, LOC104791194, LOC104711489, LOC104762765, LOC104744239

Genes (34): Csa08g001990, Csa08g063000, Csa10g009200, Csa11g010090, Csa11g088050, Csa11g088060, Csa12g011790, Csa13g001550, Csa13g013590, Csa15g041750, Csa15g048780, Csa18g026250, Csa19g036100, Csa20g001760, LOC104700286, LOC104705352, LOC104705918, LOC104711489, LOC104712541, LOC104731233, LOC104735655, LOC104744239, LOC104745183, LOC104749691, LOC104758958, LOC104762765, LOC104764702, LOC104769892, LOC104780791, LOC104781772, LOC104786433, LOC104789324, LOC104791194, LOC104792144